Molybdopterin biosynthesis in Propionibacterium acidifaciens F0233

Class: Cofactor biosynthesis. Proteins placed by automatic annotation (unreviewed entries).

Member: molybdopterin molybdotransferase (EC 2.10.1.1). Genes: HMPREF0682_0754 (U2RLV8), HMPREF0682_0225 (U2RW36)
  adenylyl-molybdopterin + molybdate = Mo-molybdopterin + AMP + H(+) [RHEA:35047]
Member: GTP 3',8-cyclase (EC 4.1.99.22). Genes: moaA (HMPREF0682_1356, U2RLD6)
  GTP + AH2 + S-adenosyl-L-methionine = (8S)-3',8-cyclo-7,8-dihydroguanosine 5'-triphosphate + 5'-deoxyadenosine + L-methionine + A + H(+) [RHEA:49576]
Other members. Genes: moaC (HMPREF0682_0756, U2PVK5), HMPREF0682_0758 (U2QDN5)
